Organism: Arabidopsis thaliana
Source: MapMan bin assignment (MapMan store resource 532)

Component DSP1 (1):
EMB1895

Component DSP2 (1):
- emb2739 (embryo defective 2739)

Component DSP3/SIEL (1):
- SIEL (ARM repeat superfamily protein)

Component DSP4 (1):
AT3G07530

Nuclease component CPSF73-I (1):
- CPSF73-I (cleavage and polyadenylation specificity factor 73-I)

MapMan bin: RNA processing > RNA modification > snRNA maturation > DSP snRNA processing complex
Identifier: 16.2.3.1
Parent bin: RNA processing > RNA modification > snRNA maturation
Child terms with annotated genes: RNA processing > RNA modification > snRNA maturation > DSP snRNA processing complex > component DSP1 (1); RNA processing > RNA modification > snRNA maturation > DSP snRNA processing complex > component DSP2 (1); RNA processing > RNA modification > snRNA maturation > DSP snRNA processing complex > component DSP3/SIEL (1); RNA processing > RNA modification > snRNA maturation > DSP snRNA processing complex > component DSP4 (1); RNA processing > RNA modification > snRNA maturation > DSP snRNA processing complex > nuclease component CPSF73-I (1)
